Phosphatidylglycerol biosynthesis in Paracoccus aestuarii

Class: Phospholipid metabolism. Proteins placed by automatic annotation (unreviewed entries).

Sub-pathway: phosphatidylglycerol from CDP-diacylglycerol
Step 2 of 2: phosphatidylglycerophosphatase (EC 3.1.3.27). Genes: D3P06_02695 (A0A419A167)
  a 1,2-diacyl-sn-glycero-3-phospho-(1'-sn-glycero-3'-phosphate) + H2O = a 1,2-diacyl-sn-glycero-3-phospho-(1'-sn-glycerol) + phosphate [RHEA:33751]
